# Glycine, serine and threonine metabolism - Streptomyces luomodiensis
KEGG pathway sluo00260
Organism: Streptomyces luomodiensis (Prokaryotes > Bacteria > Actinomycetota > Streptomyces)
Genes are placed on KEGG's reference pathway by orthology. The organism may not use every step.
Class: Metabolism > Amino acid metabolism

Serine is derived from 3-phospho-D-glycerate, an intermediate of glycolysis, and glycine is derived from serine. Threonine is an essential amino acid, which animals cannot synthesize. In bacteria and plants, threonine is derived from aspartate.

## Threonine biosynthesis, aspartate => homoserine => threonine (module M00018, complete in this genome)
Step 1: L-Aspartate => 4-Phospho-L-aspartate. ATP + L-Aspartate <=> ADP + 4-Phospho-L-aspartate (R00480, EC 2.7.2.4). Catalysed by aspartate kinase: PS467_20305.
Step 2: 4-Phospho-L-aspartate => L-Aspartate 4-semialdehyde. L-Aspartate 4-semialdehyde + Orthophosphate + NADP+ <=> 4-Phospho-L-aspartate + NADPH + H+ (R02291, EC 1.2.1.11). Catalysed by aspartate-semialdehyde dehydrogenase: PS467_15200, PS467_20300.
Step 3: L-Aspartate 4-semialdehyde <=> L-Homoserine. L-Homoserine + NAD+ <=> L-Aspartate 4-semialdehyde + NADH + H+ (R01773, EC 1.1.1.3). Catalysed by homoserine dehydrogenase: PS467_27980. Alternatively: L-Homoserine + NADP+ <=> L-Aspartate 4-semialdehyde + NADPH + H+ (R01775, EC 1.1.1.3). Catalysed by homoserine dehydrogenase: PS467_27980.
Step 4: L-Homoserine => O-Phospho-L-homoserine. ATP + L-Homoserine <=> ADP + O-Phospho-L-homoserine (R01771, EC 2.7.1.39). Catalysed by homoserine kinase: thrB (PS467_27990).
Step 5: O-Phospho-L-homoserine => L-Threonine. O-Phospho-L-homoserine + H2O <=> L-Threonine + Orthophosphate (R01466, EC 4.2.3.1). Catalysed by threonine synthase: thrC (PS467_18985), thrC (PS467_27985).

## Ectoine biosynthesis, aspartate => ectoine (module M00033, complete in this genome)
Step 1: L-Aspartate => 4-Phospho-L-aspartate. Reaction R00480 (PS467_20305), as in step 1 of module M00018.
Step 2: 4-Phospho-L-aspartate => L-Aspartate 4-semialdehyde. Reaction R02291 (PS467_15200, PS467_20300), as in step 2 of module M00018.
Step 3: L-Aspartate 4-semialdehyde => L-2,4-Diaminobutanoate. L-Glutamate + L-Aspartate 4-semialdehyde <=> 2-Oxoglutarate + L-2,4-Diaminobutanoate (R06977, EC 2.6.1.76). Catalysed by diaminobutyrate-2-oxoglutarate transaminase: ectB (PS467_11205), PS467_30160, ectB (PS467_30550), ectB (PS467_39670).
Step 4: L-2,4-Diaminobutanoate => N(gamma)-Acetyldiaminobutyrate. L-2,4-Diaminobutanoate + Acetyl-CoA <=> N(gamma)-Acetyldiaminobutyrate + CoA (R06978, EC 2.3.1.178). Catalysed by L-2,4-diaminobutyric acid acetyltransferase: ectA (PS467_11200), ectA (PS467_30545).
Step 5: N(gamma)-Acetyldiaminobutyrate => Ectoine. N(gamma)-Acetyldiaminobutyrate <=> H2O + Ectoine (R06979, EC 4.2.1.108). Catalysed by L-ectoine synthase: PS467_11210, PS467_30555.

## Betaine biosynthesis, choline => betaine (module M00555, complete in this genome)
Step 1: Choline => Betaine aldehyde. Choline + Oxygen <=> Betaine aldehyde + Hydrogen peroxide (R01022, EC 1.1.3.17). Catalysed by choline oxidase: PS467_32755.
Step 2: Betaine aldehyde => Betaine. Betaine aldehyde + NAD+ + H2O <=> Betaine + NADH + 2 H+ (R02565, EC 1.2.1.8). Catalysed by betaine-aldehyde dehydrogenase: PS467_02530, PS467_08070, PS467_18400, PS467_29505, PS467_29535, PS467_32760. Alternatively: Betaine aldehyde + NADP+ + H2O <=> Betaine + NADPH + 2 H+ (R02566, EC 1.2.1.8). Catalysed by betaine-aldehyde dehydrogenase: PS467_02530, PS467_08070, PS467_18400, PS467_29505, PS467_29535, PS467_32760. Alternatively: Betaine aldehyde + Oxygen + H2O <=> Betaine + Hydrogen peroxide (R08211, EC 1.1.3.17). Catalysed by choline oxidase: PS467_32755.

## Serine biosynthesis, glycerate-3P => serine (module M00020, complete in this genome)
Step 1: 3-Phospho-D-glycerate <=> 3-Phosphonooxypyruvate. 3-Phospho-D-glycerate + NAD+ <=> 3-Phosphonooxypyruvate + NADH + H+ (R01513, EC 1.1.1.95). Catalysed by D-3-phosphoglycerate dehydrogenase / 2-oxoglutarate reductase: PS467_19140, serA (PS467_28955), PS467_38425.
Step 2: 3-Phosphonooxypyruvate <=> O-Phospho-L-serine. O-Phospho-L-serine + 2-Oxoglutarate <=> 3-Phosphonooxypyruvate + L-Glutamate (R04173, EC 2.6.1.52). Catalysed by phosphoserine aminotransferase: serC (PS467_18800).
Step 3: O-Phospho-L-serine => L-Serine. O-Phospho-L-serine + H2O <=> L-Serine + Orthophosphate (R00582, EC 3.1.3.3). Catalysed by phosphoserine phosphatase: serB (PS467_10810), PS467_21100.

## Glycine cleavage system (module M00621, complete in this genome)
Step 1: Glycine + Lipoylprotein <=> [Protein]-S8-aminomethyldihydrolipoyllysine + CO2 (R03425, EC 1.4.4.2). Catalysed by glycine cleavage system P protein (glycine dehydrogenase): gcvP (PS467_06490).
Step 2: [Protein]-S8-aminomethyldihydrolipoyllysine + Tetrahydrofolate <=> Dihydrolipoylprotein + 5,10-Methylenetetrahydrofolate + Ammonia (R04125, EC 2.1.2.10). Catalysed by glycine cleavage system T protein (aminomethyltransferase): gcvT (PS467_28720).
Step 3: Dihydrolipoylprotein => Lipoylprotein. Dihydrolipoylprotein + NAD+ <=> Lipoylprotein + NADH + H+ (R03815, EC 1.8.1.4). Catalysed by dihydrolipoyl dehydrogenase: lpdA (PS467_03520), lpdA (PS467_12585).
Step 4: From the substrate of step 2: Glycine + Tetrahydrofolate => Ammonia + 5,10-Methylenetetrahydrofolate. Glycine + Tetrahydrofolate + NAD+ <=> 5,10-Methylenetetrahydrofolate + Ammonia + CO2 + NADH + H+ (R01221, EC 1.4.1.27). Catalysed by glycine cleavage system P protein (glycine dehydrogenase): gcvP; dihydrolipoyl dehydrogenase: lpdA; glycine cleavage system T protein (aminomethyltransferase): gcvT; glycine cleavage system H protein: gcvH (PS467_28715).

## Cysteine biosynthesis, homocysteine + serine => cysteine (module M00338, complete in this genome)
Step 1: L-Serine + L-Homocysteine => L-Cystathionine. L-Serine + L-Homocysteine <=> L-Cystathionine + H2O (R01290, EC 4.2.1.22). Catalysed by cystathionine beta-synthase: PS467_17620.
Step 2: L-Cystathionine <=> L-Cysteine. L-Cystathionine + H2O <=> L-Cysteine + Ammonia + 2-Oxobutanoate (R01001, EC 4.4.1.1). Catalysed by cystathionine gamma-lyase: PS467_21070.

## Betaine degradation, bacteria, betaine => pyruvate (module M00975, partly present)
Step 1: Betaine => N,N-Dimethylglycine. Reaction R13016. No gene is listed for this step.
Step 2: N,N-Dimethylglycine => Sarcosine. N,N-Dimethylglycine + Tetrahydrofolate + Oxygen <=> Sarcosine + 5,10-Methylenetetrahydrofolate + Hydrogen peroxide (R01564, EC 1.5.3.10). Catalysed by dimethylglycine oxidase: PS467_06675.
Step 3: Sarcosine => Glycine. Sarcosine + H2O + Oxygen <=> Glycine + Formaldehyde + Hydrogen peroxide (R00610, EC 1.5.3.1). Catalysed by sarcosine oxidase, subunit beta: PS467_02725; sarcosine oxidase, subunit gamma: PS467_02735. Alternatively: Sarcosine + Tetrahydrofolate + Oxygen <=> Glycine + 5,10-Methylenetetrahydrofolate + Hydrogen peroxide (R12967, EC 1.5.3.24). Catalysed by sarcosine oxidase, subunit beta: PS467_02725; sarcosine oxidase, subunit gamma: PS467_02735.
Step 4: Glycine <=> L-Serine. 5,10-Methylenetetrahydrofolate + Glycine + H2O <=> Tetrahydrofolate + L-Serine (R00945, EC 2.1.2.1). Catalysed by glycine hydroxymethyltransferase: PS467_18350, PS467_28030, PS467_28710.
Step 5: L-Serine => Pyruvate. L-Serine <=> Pyruvate + Ammonia (R00220, EC 4.3.1.17, 4.3.1.19). Catalysed by L-serine dehydratase: PS467_28705; threonine dehydratase: ilvA (PS467_26065), PS467_37055.

## Further reactions
- L-2,4-Diaminobutanoate => 1,3-Diaminopropane. L-2,4-Diaminobutanoate <=> 1,3-Diaminopropane + CO2 (R07650, EC 4.1.1.86). Catalysed by L-2,4-diaminobutyrate decarboxylase: PS467_11825, PS467_25200.
- Ectoine => 5-Hydroxyectoine. Ectoine + 2-Oxoglutarate + Oxygen <=> 5-Hydroxyectoine + Succinate + CO2 (R08050, EC 1.14.11.55). Catalysed by ectoine hydroxylase: thpD (PS467_11215), thpD (PS467_30560).
- L-Threonine <=> Glycine. L-Threonine <=> Glycine + Acetaldehyde (R00751, EC 4.1.2.48). Catalysed by threonine aldolase: PS467_07200.
- Aminoacetone => Methylglyoxal. Aminoacetone + H2O + Oxygen <=> Methylglyoxal + Ammonia + Hydrogen peroxide (R02529, EC 1.4.3.21). Catalysed by primary-amine oxidase: PS467_31005, PS467_36800.
- Glycine <=> L-Allothreonine. L-Allothreonine <=> Glycine + Acetaldehyde (R06171, EC 4.1.2.48). Catalysed by threonine aldolase: PS467_07200.
- L-Threonine => 2-Oxobutanoate. L-Threonine <=> 2-Oxobutanoate + Ammonia (R00996, EC 4.3.1.19). Catalysed by threonine dehydratase: ilvA, PS467_37055.
- L-Serine => L-Cysteine. L-Serine + Hydrogen sulfide <=> L-Cysteine + H2O (R00891, EC 4.2.1.22). Catalysed by cystathionine beta-synthase: PS467_17620.
- L-Serine => Phosphatidylserine. CDP-diacylglycerol + L-Serine <=> CMP + Phosphatidylserine (R01800, EC 2.7.8.8). Catalysed by CDP-diacylglycerol---serine O-phosphatidyltransferase: pssA (PS467_31640).
- L-Serine => L-Tryptophan. L-Serine + Indoleglycerol phosphate <=> L-Tryptophan + D-Glyceraldehyde 3-phosphate + H2O (R02722, EC 4.2.1.20). Catalysed by tryptophan synthase alpha chain: trpA (PS467_11910); tryptophan synthase beta chain: trpB (PS467_11915).
- D-Glycerate <=> Hydroxypyruvate. D-Glycerate + NAD+ <=> Hydroxypyruvate + NADH + H+ (R01388, EC 1.1.1.81). Catalysed by glyoxylate/hydroxypyruvate/2-ketogluconate reductase: PS467_40020.
- D-Glycerate <=> Hydroxypyruvate. D-Glycerate + NADP+ <=> Hydroxypyruvate + NADPH + H+ (R01392, EC 1.1.1.79, 1.1.1.81). Catalysed by glyoxylate/hydroxypyruvate/2-ketogluconate reductase: PS467_40020.
- D-Glycerate => 2-Phospho-D-glycerate. D-Glycerate + ATP <=> 2-Phospho-D-glycerate + ADP (R08572, EC 2.7.1.165). Catalysed by glycerate 2-kinase: PS467_31635, PS467_35555.
- 2-Phospho-D-glycerate <=> 3-Phospho-D-glycerate (R01518, EC 5.4.2.11). Catalysed by 2,3-bisphosphoglycerate-dependent phosphoglycerate mutase: PS467_19490.

## Modules complete in this genome
- Serine biosynthesis, glycerate-3P => serine (M00020)
- Ectoine biosynthesis, aspartate => ectoine (M00033)
- Cysteine biosynthesis, homocysteine + serine => cysteine (M00338)
- Threonine biosynthesis, aspartate => homoserine => threonine (M00018)
- Betaine biosynthesis, choline => betaine (M00555)
- Glycine cleavage system (M00621)
